Citric Acid Cycle in Desulfuromonas thiophila DSM 8987
Subsystem of EMBL GEMs Desulfuromonas thiophila DSM 8987, a genome-scale metabolic model of Desulfuromonas thiophila DSM 8987. It holds 7 reactions and 11 genes.
The model file names no subsystems; reactions are grouped by the subsystem or pathway that their identifiers have in BiGG, VMH, KEGG or MetaCyc, so a group may be only a fragment of its pathway.

1. Fumarase, EC 4.2.1.2
   Fumarate + H2O ⇌ L-Malate  (cytosol)
   Genes: WP_092075804.1 or WP_092077702.1

2. Malate dehydrogenase, EC 1.1.1.37
   L-Malate + Nicotinamide adenine dinucleotide ⇌ H+ + Nicotinamide adenine dinucleotide - reduced + Oxaloacetate  (cytosol)
   Genes: WP_092075816.1 or WP_092079236.1

3. Citrate synthase, EC 2.3.3.3
   Acetyl-CoA + H2O + Oxaloacetate → Citrate + Coenzyme A + H+  (cytosol)
   Genes: WP_092076248.1

4. Aconitase (half-reaction A, Citrate hydro-lyase), EC 4.2.1.3
   Citrate ⇌ Cis-Aconitate + H2O  (cytosol)
   Genes: WP_092080381.1

5. Aconitase (half-reaction B, Isocitrate hydro-lyase), EC 4.2.1.3
   Cis-Aconitate + H2O ⇌ Isocitrate  (cytosol)
   Genes: WP_092080381.1

6. Isocitrate dehydrogenase (NADP), EC 1.1.1.42
   Isocitrate + Nicotinamide adenine dinucleotide phosphate ⇌ 2-Oxoglutarate + CO2 + Nicotinamide adenine dinucleotide phosphate - reduced  (cytosol)
   Genes: WP_092076433.1

7. Succinyl-CoA synthetase (ADP-forming), EC 6.2.1.5
   ATP + Coenzyme A + Succinate ⇌ ADP + Phosphate + Succinyl-CoA  (cytosol)
   Genes: (WP_092075530.1 and WP_092075532.1) or (WP_092080848.1 and WP_092080851.1)

Genes: WP_092080381.1, WP_092076248.1, WP_092075804.1, WP_092077702.1, WP_092076433.1, WP_092075816.1, WP_092079236.1, WP_092075530.1, WP_092075532.1, WP_092080848.1, WP_092080851.1